A KEGG organism pathway
Organism: Mycobacterium tuberculosis H37Rv (Prokaryotes > Bacteria > Actinomycetota > Mycobacterium)
The steps and any description are KEGG's general ones. This genome's genes are matched to them by orthology.

[Reactions]
Propenoyl-CoA <=> 3-Hydroxypropionyl-CoA. 3-Hydroxypropionyl-CoA <=> Propenoyl-CoA + H2O (R03045, EC 4.2.1.17). Catalysed by enoyl-CoA hydratase: echA8 (Rv1070c), echA14 (Rv2486), echA12 (Rv1472), echA17 (Rv3039c); 3-hydroxyacyl-CoA dehydrogenase / enoyl-CoA hydratase / 3-hydroxybutyryl-CoA epimerase: fadB (Rv0860).
3-Oxopropanoate => Acetyl-CoA. 3-Oxopropanoate + CoA + NAD+ <=> Acetyl-CoA + CO2 + NADH + H+ (R00705, EC 1.2.1.18, 1.2.1.27). Catalysed by malonate-semialdehyde dehydrogenase (acetylating) / methylmalonate-semialdehyde dehydrogenase: mmsA (Rv0753c).
3-Oxopropanoate => Acetyl-CoA. 3-Oxopropanoate + CoA + NADP+ <=> Acetyl-CoA + CO2 + NADPH + H+ (R00706, EC 1.2.1.18). Catalysed by malonate-semialdehyde dehydrogenase (acetylating) / methylmalonate-semialdehyde dehydrogenase: mmsA.
beta-Alanine <=> 3-Oxopropanoate. beta-Alanine + 2-Oxoglutarate <=> 3-Oxopropanoate + L-Glutamate (R00908, EC 2.6.1.19). Catalysed by 4-aminobutyrate aminotransferase / (S)-3-amino-2-methylpropionate transaminase / 5-aminovalerate transaminase: gabT (Rv2589).
beta-Alanine => Pantothenate. ATP + (R)-Pantoate + beta-Alanine <=> AMP + Diphosphate + Pantothenate (R02473, EC 6.3.2.1). Catalysed by pantoate--beta-alanine ligase: panC (Rv3602c).
L-Aspartate => beta-Alanine. L-Aspartate <=> beta-Alanine + CO2 (R00489, EC 4.1.1.11, 4.1.1.15). Catalysed by aspartate 1-decarboxylase: panD (Rv3601c); glutamate decarboxylase: gadB (Rv3432c).
3-Aminopropanal => beta-Alanine. 3-Aminopropanal + NAD+ + H2O <=> beta-Alanine + NADH + H+ (R00904, EC 1.2.1.3). Catalysed by aldehyde dehydrogenase (NAD+): aldA (Rv0768), Rv0147, Rv0223c.
4-Aminobutyraldehyde => 4-Aminobutanoate. 4-Aminobutyraldehyde + NAD+ + H2O <=> 4-Aminobutanoate + NADH + H+ (R02549, EC 1.2.1.3). Catalysed by aldehyde dehydrogenase (NAD+): aldA, Rv0147, Rv0223c.

Name of this pathway: beta-Alanine metabolism - Mycobacterium tuberculosis H37Rv
KEGG pathway mtu00410
Class: Metabolism > Metabolism of other amino acids
